# Protein export - Photobacterium piscicola
KEGG pathway ppil03060
Organism: Photobacterium piscicola (Prokaryotes > Bacteria > other Gammaproteobacteria > Photobacterium)
Projected from a reference pathway through KEGG orthologs, so not all of it need apply to this organism.
Only part of this genome's gene assignments is listed here.
Class: Genetic Information Processing > Folding, sorting and degradation

Genes
- ffs (ACJZU6_11935): signal recognition particle 4.5S RNA [K01983]
- secA (ACJZU6_03595): preprotein translocase subunit SecA [K03070; EC 7.4.2.8]
- secB (ACJZU6_02560): preprotein translocase subunit SecB [K03071]
- secE (ACJZU6_00680): preprotein translocase subunit SecE [K03073]
- secF (ACJZU6_12975): preprotein translocase subunit SecF [K03074]
- secF (ACJZU6_14970): preprotein translocase subunit SecF [K03074]
- secG (ACJZU6_13595): preprotein translocase subunit SecG [K03075]
- secY (ACJZU6_03060): preprotein translocase subunit SecY [K03076]
- lepB (ACJZU6_04180): signal peptidase I [K03100; EC 3.4.21.89]
- lepB (ACJZU6_08380): signal peptidase I [K03100; EC 3.4.21.89]
- lspA (ACJZU6_13670): signal peptidase II [K03101; EC 3.4.23.36]
- lspA (ACJZU6_13675): signal peptidase II [K03101; EC 3.4.23.36]
- ffh (ACJZU6_04445): signal recognition particle subunit SRP54 [K03106; EC 3.6.5.4]
- ftsY (ACJZU6_02185): fused signal recognition particle receptor [K03110]
- tatA (ACJZU6_01265): sec-independent protein translocase protein TatA [K03116]
- tatB (ACJZU6_01260): sec-independent protein translocase protein TatB [K03117]
- tatC (ACJZU6_01255): sec-independent protein translocase protein TatC [K03118]
- yajC (ACJZU6_12985): preprotein translocase subunit YajC [K03210]
- yidC (ACJZU6_01690): YidC/Oxa1 family membrane protein insertase [K03217]
